One subsystem of EMBL GEMs Kushneria marisflavi SW32, a genome-scale metabolic model of Kushneria marisflavi SW32: 8 reactions and 14 genes.
The model file names no subsystems; reactions are grouped by the subsystem or pathway that their identifiers have in BiGG, VMH, KEGG or MetaCyc, so a group may be only a fragment of its pathway.

1. D-serine dehydrogenase
   NADP+ + D-Serine <-> 2-Aminomalonate semialdehyde + H+ + NADPH  (cytosol)
   Genes: WP_086899933.1

2. L-serine dehydrogenase, EC 1.1.1.276
   NADP+ + L-Serine <-> 2-Aminomalonate semialdehyde + H+ + NADPH  (cytosol)
   Genes: WP_086899933.1 or WP_086901362.1

3. Phosphoglycerate dehydrogenase, EC 1.1.1.95
   3-Phospho-D-glycerate + NAD+ -> 3-Phosphohydroxypyruvate + H+ + NADH  (cytosol)
   Genes: WP_086622640.1 or WP_086899905.1 or WP_086900190.1 or WP_086900514.1 or WP_086900588.1

4. Phosphoserine transaminase, EC 2.6.1.52
   3-Phosphohydroxypyruvate + L-Glutamate -> 2-Oxoglutarate + O-Phospho-L-serine  (cytosol)
   Genes: WP_086901422.1

5. Phosphoserine phosphatase (L-serine), EC 3.1.3.3
   H2O + O-Phospho-L-serine -> Phosphate + L-Serine  (cytosol)
   Genes: WP_086901180.1 or WP_086901894.1

6. Glycine hydroxymethyltransferase, reversible, EC 2.1.2.1
   L-Serine + 5,6,7,8-Tetrahydrofolate <-> Glycine + H2O + 5,10-Methylenetetrahydrofolate  (cytosol)
   Genes: WP_086901082.1

7. Glycine C-acetyltransferase, EC 2.3.1.37
   Acetyl-CoA + Glycine <-> L-2-Amino-3-oxobutanoate + CoA  (cytosol)
   Genes: WP_086901821.1

8. L-serine deaminase, EC 4.3.1.19
   L-Serine -> Ammonium + Pyruvate  (cytosol)
   Genes: WP_086899392.1 or WP_086900963.1

Genes: WP_086899933.1, WP_086901082.1, WP_086901821.1, WP_086901362.1, WP_086622640.1, WP_086899905.1, WP_086900190.1, WP_086900514.1, WP_086900588.1, WP_086901422.1, WP_086901180.1, WP_086901894.1, WP_086899392.1, WP_086900963.1

Subsystem: Glycine and Serine Metabolism